A KEGG organism pathway
Organism: Streptacidiphilus sp. P02-A3a (Prokaryotes > Bacteria > Actinomycetota > Streptacidiphilus)
Genes are placed on KEGG's reference pathway by orthology. The organism may not use every step.

## Reactions
- 2-Hydroxy-5-methyl-1-naphthoate => 2,7-Dihydroxy-5-methyl-1-naphthoate. 2-Hydroxy-5-methyl-1-naphthoate + 2 Reduced ferredoxin + 2 H+ + Oxygen <=> 2,7-Dihydroxy-5-methyl-1-naphthoate + 2 Oxidized ferredoxin + H2O (R10796, EC 1.14.15.31). Catalysed by 2-hydroxy-5-methyl-1-naphthoate 7-hydroxylase: GXP74_27745.
- NDP-2-amino-4-oxo-2,6-dideoxy-D-galactose <=> NDP-2-amino-2,6-dideoxy-D-galactose (R11433). Catalysed by NDP-hexose 4-ketoreductase: GXP74_05430.

## Other genes on the map
- GXP74_16575: epoxide hydrolase [K21159]

## Compounds on the reference map, across all species
L-Tyrosine; Malonyl-CoA; Chorismate; D-Mannose 1-phosphate; 6-Methylsalicylate; C-1027 Chromophore; Aromatized C-1027 chromophore; dTDP-4-dimethylamino-4,6-dideoxy-5-C-methyl-D-allose; 3,4-Dihydro-7-methoxy-2-methylene-3-oxo-2H-1,4-benzoxazine-5-carbonyl-CoA; (S)-3-Chloro-4,5-dihydroxy-beta-phenylalanyl-[pcp]; 3,4-Dihydro-7-methoxy-2-methylene-3-oxo-2H-1,4-benzoxazine-5-carboxylic acid; Calicheamicin gamma(1)I; Neocarzinostatin chromophore; 2-Amino-2-deoxyisochorismate; 3-(1-Carboxyvinyloxy)anthranilate; (S)-3-Chloro-beta-tyrosyl-[pcp]; 2-Hydroxy-7-methoxy-5-methyl-1-naphthoate; 2-Hydroxy-7-methoxy-5-methyl-1-naphthoyl-CoA; 2-Hydroxy-5-methyl-1-naphthoate; 2,7-Dihydroxy-5-methyl-1-naphthoate; Maduropeptin chromophore; Kedarcidin chromophore; 3,4-Dihydro-2-methylene-3-oxo-2H-1,4-benzoxazine-5-carboxylate; 3,4-Dihydro-7-hydroxy-2-methylene-3-oxo-2H-1,4-benzoxazine-5-carboxylate; (S)-beta-Tyrosine; (S)-beta-Tyrosyl-[pcp]; 3-(4-Hydroxyphenyl)-3-oxopropanoyl-[pcp]; 6-Methylsalicylyl-CoA; 3,6-Dimethylsalicylyl-CoA; NDP-D-mannose; NDP-4-oxo-6-deoxy-D-mannose; NDP-2,6-dideoxy-D-glycero-hex-2-enos-4-ulose; NDP-2-amino-4-oxo-2,6-dideoxy-D-galactose; NDP-2-amino-2,6-dideoxy-D-galactose; NDP-2-methylamino-2,6-dideoxy-D-galactose; 3,6,8-Trihydroxy-2-naphthoate; 3,6,7,8-Tetrahydroxy-2-naphthoate; 3-Hydroxy-6,7,8-trimethoxy-2-naphthoate; 3-Hydroxy-7,8-dimethoxy-6-isopropoxy-2-naphthoate; 3-Hydroxy-7,8-dimethoxy-6-isopropoxy-2-naphthoyl-CoA; Azatyrosine; (R)-2-Aza-beta-tyrosine; (R)-2-Aza-beta-tyrosyl-[pcp]; (R)-2-Aza-3-chloro-beta-tyrosyl-[pcp]; Calicheamicinone; Calicheamicin T0; 4-Deoxy-4-thio-alpha-D-digitoxosyl-calicheamicin T0; Calicheamicin PsAg; Calicheamicin alpha1(I); Calicheamicin alpha3(I); Orsellinate-[acp]; 2-Methoxyorsellinate-[acp]; 5-Iodo-2-methoxyorsellinate-[acp]; 3-Hydroxy-5-iodo-2-methoxyorsellinate-[acp]; 5-Iodo-2,3-dimethoxyorsellinate-[acp]; dTDP-4-hydroxyamino-4,6-dideoxy-alpha-D-glucose; dTDP-4-deoxy-4-thio-alpha-D-digitoxose; dTDP-3-O-methyl-beta-L-rhamnose; dTDP-4-ethylamino-3-O-methyl-2,4-dideoxy-L-threo-pentopyranose; 3-Hydroxyhexadeca-4,6,8,10,12,14-hexaenoyl-[acp]; 1,3,5,7,9,11,13-Pentadecaheptaene; 3-(2-Chloro-3-hydroxy-4-methoxyphenyl)-3-hydroxypropanoyl-[pcp]; dTDP-madurosamine

Name of this pathway: Biosynthesis of enediyne antibiotics - Streptacidiphilus sp. P02-A3a
KEGG pathway strh01059
Class: Metabolism > Metabolism of terpenoids and polyketides

Enediyne natural products are potent antitumor antibiotics produced by a variety of Actinomycetes. Enediyne has a unique structure consisting of three building blocks: aromatic, sugar and enediyne core. The enediyne core contains two acetylenic groups conjugated to a double bond in a 9- or 10-membered ring, and it is synthesized by an iterative type I polyketide synthase and other tailoring proteins. The 10-membered enediyne such as calicheamicin also contains an allylic trisulfide group, which acts as a trigger for diradical formation. This diagram shows the biosynthesis of C-1027, maduropeptin, neocarzinostatin, kedarcidin and calicheamicin. Some aromatic moieties are synthesized via iterative type I polyketide synthases, and others are derived from chorismate and aromatic amino acids such as tyrosine and azatyrosine. Finally, the aromatic and sugar building blocks are attached to the enediyne core by acyltransferases, condensation enzymes and glucosyltransferases.

## Related pathways
- Phenylalanine, tyrosine and tryptophan biosynthesis; Polyketide sugar unit biosynthesis; Pyruvate metabolism
